EMBL GEMs Lactobacillus hokkaidonensis JCM 18461 LOOC260: Glycine, serine and threonine metabolism
Organism: Lactobacillus hokkaidonensis JCM 18461 LOOC260
3 reactions.
The model file names no subsystems; reactions are grouped by the subsystem or pathway that their identifiers have in BiGG, VMH, KEGG or MetaCyc, so a group may be only a fragment of its pathway.

1. Betaine-homocysteine S-methyltransferase, EC 2.1.1.5
   Glycine betaine + L-Homocysteine -> L-Methionine + N,N-Dimethylglycine  (cytosol)

2. DMGDH
   FAD + H2O + N,N-Dimethylglycine <-> FADH2 + Formaldehyde + Sarcosine  (cytosol)

3. Glycine-cleavage complex, EC 1.4.4.2
   Glycine + H+ + Lipoylprotein -> CO2 + S Aminomethyldihydrolipoylprotein  (cytosol)